Organism: Celeribacter indicus P73, genome GCF_000819565.1 (Alphaproteobacteria); 12 of 12 orthologous groups of one pathway present.

- ArgA, N-acetylglutamate synthase (COG1246; EC 2.3.1.1): P73_RS07695 (WP_052453106.1, 194 aa), P73_RS18060 (WP_043870654.1, 291 aa), P73_RS20630 (WP_052453474.1, 207 aa)
- ArgJ, Glutamate N-acetyltransferase (ornithine transacetylase) (COG1364; EC 2.3.1.1;EC 2.3.1.35): P73_RS01325 (WP_043868129.1, 415 aa)
- ArgB, N-acetylglutamate kinase (COG0548; EC 2.7.2.8): P73_RS03520 (WP_043868483.1, 297 aa)
- ArgC, N-acetyl-gamma-glutamylphosphate reductase (COG0002; EC 1.2.1.38): P73_RS07995 (WP_043869199.1, 342 aa)
- ArgD, Acetylornithine aminotransferase (COG0160; EC 2.6.1.11): P73_RS01820 (WP_043868205.1, 428 aa), P73_RS07815 (WP_043869171.1, 429 aa)
- ArgD, Acetylornithine aminotransferase (COG4992; EC 2.6.1.11;EC 2.6.1.17): P73_RS04345 (WP_043868621.1, 392 aa)
- ArgE, Acetylornithine deacetylase (COG0624; EC 3.5.1.16): P73_RS00255 (WP_043867951.1, 381 aa), P73_RS05825 (WP_043868853.1, 385 aa), P73_RS07035 (WP_043869052.1, 407 aa), P73_RS14355 (WP_043870096.1, 427 aa), P73_RS14665 (WP_043870143.1, 461 aa), P73_RS15245 (WP_043870232.1, 420 aa), P73_RS19880 (WP_043870938.1, 421 aa)
- CarA, Carbamoylphosphate synthase small subunit (COG0505; EC 6.3.5.5): P73_RS15965 (WP_043870342.1, 387 aa)
- CarB, Carbamoylphosphate synthase large subunit (COG0458; EC 6.3.5.5): P73_RS18200 (WP_043870679.1, 1119 aa)
- ArgF, Ornithine carbamoyltransferase (COG0078; EC 2.1.3.3): P73_RS04350 (WP_043868622.1, 308 aa), P73_RS18835 (WP_043870777.1, 333 aa)
- ArgG, Argininosuccinate synthase (COG0137; EC 6.3.4.5): P73_RS01185 (WP_043868104.1, 407 aa)
- ArgH, Argininosuccinate lyase (COG0165; EC 4.3.2.1): P73_RS21435 (WP_043871149.1, 463 aa)

Pathway or system: Arginine biosynthesis.
